A KEGG organism pathway
Organism: Paraburkholderia atlantica CCGE1002 (Prokaryotes > Bacteria > Betaproteobacteria > Paraburkholderia)
Projected from a reference pathway through KEGG orthologs, so not all of it need apply to this organism.

## Reactions
- Toluene => Benzyl alcohol. Benzyl alcohol + 2 Oxidized ferredoxin + H2O <=> Toluene + Oxygen + 2 Reduced ferredoxin + 2 H+ (R02550, EC 1.14.13.-). Catalysed by toluene monooxygenase system protein A: BC1002_6838; toluene monooxygenase system protein B: BC1002_6839; toluene monooxygenase system ferredoxin subunit: BC1002_6840; toluene monooxygenase system protein D: BC1002_6841; toluene monooxygenase system protein E: BC1002_6845.
- Toluene => 3-Cresol. Toluene + Oxygen + NADPH + H+ <=> 3-Cresol + NADP+ + H2O (R03562, EC 1.14.13.-). Catalysed by toluene monooxygenase system protein A: BC1002_6838; toluene monooxygenase system protein B: BC1002_6839; toluene monooxygenase system ferredoxin subunit: BC1002_6840; toluene monooxygenase system protein D: BC1002_6841; toluene monooxygenase system protein E: BC1002_6845.
- 3-Cresol => 2,3-Dihydroxytoluene. 3-Cresol + Oxygen + NADPH + H+ <=> 2,3-Dihydroxytoluene + NADP+ + H2O (R03566, EC 1.14.13.7). Catalysed by phenol 2-monooxygenase (NADPH): BC1002_6612.
- Toluene => 4-Cresol. Toluene + NADH + H+ + Oxygen <=> 4-Cresol + NAD+ + H2O (R05666, EC 1.14.13.236). Catalysed by toluene monooxygenase system protein A: BC1002_6838; toluene monooxygenase system protein B: BC1002_6839; toluene monooxygenase system ferredoxin subunit: BC1002_6840; toluene monooxygenase system protein D: BC1002_6841; toluene monooxygenase system protein E: BC1002_6845.
- 4-Cresol => 4-Hydroxybenzaldehyde. 4-Cresol + 4 Oxidized azurin + H2O <=> 4-Hydroxybenzaldehyde + 4 Reduced azurin + 4 H+ (R02675, EC 1.17.9.1). Catalysed by 4-cresol dehydrogenase (hydroxylating) flavoprotein subunit: BC1002_1210.
- 4-Methylcatechol => 3-Methyl-cis,cis-hexadienedioate. 4-Methylcatechol + Oxygen <=> 3-Methyl-cis,cis-hexadienedioate (R05299, EC 1.13.11.1). Catalysed by catechol 1,2-dioxygenase: BC1002_2313.
- 3-Methyl-cis,cis-hexadienedioate => 4-Methylmuconolactone. 4-Methylmuconolactone <=> 3-Methyl-cis,cis-hexadienedioate (R05300, EC 5.5.1.1). Catalysed by muconate cycloisomerase: BC1002_2315, BC1002_4686.
- 3-Methyl-cis,cis-hexadienedioate <=> 3-Methylmuconolactone (R09229, EC 5.5.1.1). Catalysed by muconate cycloisomerase: BC1002_2315, BC1002_4686.
- 3-Chloro-2-methyldienelactone => 3-Chloro-2-methylmaleylacetate. 3-Chloro-2-methyldienelactone + H2O <=> 3-Chloro-2-methylmaleylacetate (R09220, EC 3.1.1.45). Catalysed by carboxymethylenebutenolidase: BC1002_5267, BC1002_4705, BC1002_4979, BC1002_0104.
- 2-Chloro-5-methyl-cis-dienelactone => 2-Chloro-5-methylmaleylacetate. 2-Chloro-5-methyl-cis-dienelactone + H2O <=> 2-Chloro-5-methylmaleylacetate (R09222, EC 3.1.1.45). Catalysed by carboxymethylenebutenolidase: BC1002_5267, BC1002_4705, BC1002_4979, BC1002_0104.
- 2-Chloro-5-methylmaleylacetate => 5-Methylmaleylacetate. 2-Chloro-5-methylmaleylacetate + NADH + H+ <=> 5-Methylmaleylacetate + NAD+ + Hydrochloric acid (R09223, EC 1.3.1.32). Catalysed by maleylacetate reductase: BC1002_6196.
- 5-Methylmaleylacetate => 2-Methyl-3-oxoadipate. 5-Methylmaleylacetate + NADH + H+ <=> 2-Methyl-3-oxoadipate + NAD+ (R09224, EC 1.3.1.32). Catalysed by maleylacetate reductase: BC1002_6196.
- 2,4-Dimethylphenol => 4-Hydroxy-3-methylbenzaldehyde. 2,4-Dimethylphenol + 4 Oxidized azurin + H2O <=> 4-Hydroxy-3-methylbenzaldehyde + 4 Reduced azurin + 4 H+ (R11194, EC 1.17.9.1). Catalysed by 4-cresol dehydrogenase (hydroxylating) flavoprotein subunit: BC1002_1210.

## Compounds on the reference map, across all species
Succinyl-CoA; 4-Hydroxybenzoate; Benzoate; 3,4-Dihydroxybenzoate; Benzaldehyde; Benzoyl-CoA; Benzyl alcohol; 3-Hydroxybenzoate; 4-Hydroxybenzaldehyde; Toluene; 3-Cresol; 4-Cresol; o-Cresol; 4-Sulfobenzoate; 2,3-Dihydroxytoluene; 3-Hydroxybenzaldehyde; 3-Hydroxybenzyl alcohol; 3-Methyl-cis,cis-hexadienedioate; 3-Methylmuconolactone; 4-Methylmuconolactone; Toluene-cis-dihydrodiol; Toluene-4-sulfonate; 4-Sulfobenzyl alcohol; 4-Sulfobenzaldehyde; 4-Methylcatechol; Benzylsuccinate; Benzylsuccinyl-CoA; E-Phenylitaconyl-CoA; (2S)-[(R)-Hydroxy(phenyl)methyl]succinyl-CoA; (S)-2-Benzoylsuccinyl-CoA; 2,4-Dimethylphenol; 2,4-Dichlorotoluene; 4,6-Dichloro-3-methyl-cis-1,2-dihydroxycyclohexa-3,5-diene; 4,6-Dichloro-3-methylcatechol; 3,5-Dichloro-2-methylmuconate; 2-Chloro-5-methyl-cis-dienelactone; 2-Chloro-5-methylmaleylacetate; 5-Methylmaleylacetate; 2-Methyl-3-oxoadipate; 3,5-Dichloro-2-methylmuconolactone; 3-Chloro-2-methyldienelactone; 3-Chloro-2-methylmaleylacetate; 4-Methyl-3-oxoadipate-enol-lactone; 4-Methyl-3-oxoadipate; 4-Hydroxy-3-methylbenzaldehyde; 4-Hydroxy-3-methylbenzoate; 4-Hydroxyisophthalate

This pathway is Toluene degradation - Paraburkholderia atlantica CCGE1002.
KEGG pathway bge00623
Class: Metabolism > Xenobiotics biodegradation and metabolism

## Related pathways
- Benzoate degradation; Xylene degradation
